Galactose metabolism in Anaeromassilibacillus senegalensis mt9
Subsystem of EMBL GEMs Anaeromassilibacillus senegalensis mt9, a genome-scale metabolic model of Anaeromassilibacillus senegalensis mt9. It holds 3 reactions and 2 genes.
The model file names no subsystems; reactions are grouped by the subsystem or pathway that their identifiers have in BiGG, VMH, KEGG or MetaCyc, so a group may be only a fragment of its pathway.

- Alpha-D-Galactose 1-phosphate + H+ + UTP <=> Diphosphate + UDPgalactose in the cytosol. Galactose 1 phosphate uridylyltransferase (EC 2.7.7.64), encoded by WP_050696750.1.
- H2O + Tryptophanyl-beta-D-glucuronide => D-Glucuronate + H+ + L-Tryptophan in the cytosol. Beta-glucuronidase (tryptophanyl), encoded by WP_050697200.1.
- L-Tryptophan + UDP-D-glucuronate <=> UDP + Tryptophanyl-beta-D-glucuronide in the cytosol. Glucuronosyltransferase (tryptophanyl), no gene assigned.

Genes: WP_050696750.1, WP_050697200.1